RNA processing > messenger ribonucleoprotein particle (mRNP) > mRNP export > TREX-2 mRNP trafficking complex
Galdieria sulphuraria, MapMan bin assignment (Mercator4 X4, Ensembl Plants 39)

Identifier: 16.9.1.2
Parent bin: RNA processing > messenger ribonucleoprotein particle (mRNP) > mRNP export
Child terms with annotated genes: RNA processing > messenger ribonucleoprotein particle (mRNP) > mRNP export > TREX-2 mRNP trafficking complex > GANP/SAC3 scaffold component (2); RNA processing > messenger ribonucleoprotein particle (mRNP) > mRNP export > TREX-2 mRNP trafficking complex > PCID2/Thp1 component (1); RNA processing > messenger ribonucleoprotein particle (mRNP) > mRNP export > TREX-2 mRNP trafficking complex > CEN centrin component (1); RNA processing > messenger ribonucleoprotein particle (mRNP) > mRNP export > TREX-2 mRNP trafficking complex > DSS1/Sem1 component (1)

RNA processing > messenger ribonucleoprotein particle (mRNP) > mRNP export > TREX-2 mRNP trafficking complex > GANP/SAC3 scaffold component (2):
Gasu_55790, Gasu_16380

RNA processing > messenger ribonucleoprotein particle (mRNP) > mRNP export > TREX-2 mRNP trafficking complex > PCID2/Thp1 component (1):
Gasu_12300

RNA processing > messenger ribonucleoprotein particle (mRNP) > mRNP export > TREX-2 mRNP trafficking complex > CEN centrin component (1):
Gasu_06410

RNA processing > messenger ribonucleoprotein particle (mRNP) > mRNP export > TREX-2 mRNP trafficking complex > DSS1/Sem1 component (1):
Gasu_47420
